beta-Lactam resistance - Bartonella kosoy
KEGG pathway bky01501
Organism: Bartonella kosoy (Prokaryotes > Bacteria > Alphaproteobacteria > Bartonella)
Derived from the reference map by orthology, which does not show that the pathway is active here.
Class: Human Diseases > Drug resistance: antimicrobial

## Interactions and regulation (reference wiring, genes placed by orthology)
Key: -> activation, -| inhibition, => induced expression, =| repressed expression, --- binding, -+- dissociation, ..> indirect effect, -/- lost interaction, ... state change.
beta-Lactam antibiotics -| D1093_05080 [mrcA]/D1093_06580 [mrcA]; D1093_07895 [ftsI]; the complex of D1093_01995 [acrB] + D1093_03540 [tolC]

## Genes
D1093_01995: efflux RND transporter permease subunit [K18138]
D1093_03540: TolC family outer membrane protein [K12340]
D1093_05080: PBP1A family penicillin-binding protein [K05366; EC 2.4.99.28, 3.4.16.4]
D1093_06580: penicillin-binding protein 1A [K05366; EC 2.4.99.28, 3.4.16.4]
D1093_07895: penicillin-binding protein 2 [K03587; EC 3.4.16.4]
